Ligand: PTPRM
Organism: Callithrix jacchus

Receptors in cell-cell communication lists:
PTPRM: listed by ConnectomeDB2025; inferred from the human pair; PMID 8394372